Glyoxylate and dicarboxylate metabolism in Morganella morganii subsp. morganii KT

Class: Carbohydrate metabolism. Proteins placed by automatic annotation (unreviewed entries).

Member: 2-dehydro-3-deoxy-phosphogluconate aldolase (EC 4.1.2.14). Genes: MU9_718 (J7TLL3), MU9_375 (J7TM22)
  2-dehydro-3-deoxy-6-phospho-D-gluconate = D-glyceraldehyde 3-phosphate + pyruvate [RHEA:17089]
